Complex: Predicted complex MYO3B-RAB26
Organism: Homo sapiens
Complex Portal accession: CPX-17711

Components:
MYO3B (Myosin-IIIb, UniProt Q8WXR4)
RAB26 (Ras-related protein Rab-26, UniProt Q9ULW5)

hu.MAP: huMAP3_15061.1
Evidence: machine learning method evidence used in automatic assertion (ECO:0008004)